# Alanine, aspartate and glutamate metabolism - Anopheles moucheti
KEGG pathway amou00250
Organism: Anopheles moucheti (Eukaryotes > Animals > Insects > Diptera)
Derived from the reference map by orthology, which does not show that the pathway is active here.
Only part of this genome's gene assignments is listed here.
Class: Metabolism > Amino acid metabolism

[GABA (gamma-Aminobutyrate) shunt (module M00027, complete in this genome)]
(1) L-Glutamate => 4-Aminobutanoate. L-Glutamate <=> 4-Aminobutanoate + CO2 (R00261, EC 4.1.1.15). Catalysed by glutamate decarboxylase: Gad1 (128300227).
(2) 4-Aminobutanoate <=> Succinate semialdehyde. 4-Aminobutanoate + 2-Oxoglutarate <=> Succinate semialdehyde + L-Glutamate (R01648, EC 2.6.1.19). Catalysed by 4-aminobutyrate aminotransferase / (S)-3-amino-2-methylpropionate transaminase: Gabat (128301313).
(3) Succinate semialdehyde => Succinate. Succinate semialdehyde + NAD+ + H2O <=> Succinate + NADH + H+ (R00713, EC 1.2.1.24). Catalysed by succinate-semialdehyde dehydrogenase: Ssadh (128299706).

[Further reactions]
- L-Glutamate <=> Ammonia + 2-Oxoglutarate. L-Glutamate + NAD+ + H2O <=> 2-Oxoglutarate + Ammonia + NADH + H+ (R00243, EC 1.4.1.3). Catalysed by glutamate dehydrogenase (NAD(P)+): Gdh (128301005), bb8 (128310828).
- L-Glutamine + 2-Oxoglutarate => L-Glutamate. 2 L-Glutamate + NAD+ <=> L-Glutamine + 2-Oxoglutarate + NADH + H+ (R00093, EC 1.4.1.14). Catalysed by glutamate synthase (NADH): 128305499.
- L-Glutamate <=> Ammonia + 2-Oxoglutarate. L-Glutamate + NADP+ + H2O <=> 2-Oxoglutarate + Ammonia + NADPH + H+ (R00248, EC 1.4.1.3). Catalysed by glutamate dehydrogenase (NAD(P)+): Gdh, bb8.
- L-Glutamate => L-Glutamine. ATP + L-Glutamate + Ammonia <=> ADP + Orthophosphate + L-Glutamine (R00253, EC 6.3.1.2). Catalysed by glutamine synthetase: Gs2 (128297785), Gs1 (128301288).
- L-Glutamine => Ammonia + L-Glutamate. L-Glutamine + H2O <=> L-Glutamate + Ammonia (R00256, EC 3.5.1.2, 6.3.5.5). Catalysed by glutaminase: GLS (128310125); carbamoyl-phosphate synthase / aspartate carbamoyltransferase / dihydroorotase: rudimentary (128307414).
- L-Glutamine => Carbamoyl phosphate. 2 ATP + L-Glutamine + HCO3- + H2O <=> 2 ADP + Orthophosphate + L-Glutamate + Carbamoyl phosphate (R00575, EC 6.3.5.5). Catalysed by carbamoyl-phosphate synthase / aspartate carbamoyltransferase / dihydroorotase: rudimentary.
- 2-Oxoglutaramate => 2-Oxoglutarate. 2-Oxoglutaramate + H2O <=> 2-Oxoglutarate + Ammonia (R00269, EC 3.5.1.3). Catalysed by omega-amidase: 128305643, 128305655, 128305664.
- L-Glutamine => D-Glucosamine 6-phosphate. L-Glutamine + D-Fructose 6-phosphate <=> L-Glutamate + D-Glucosamine 6-phosphate (R00768, EC 2.6.1.16). Catalysed by glutamine---fructose-6-phosphate transaminase (isomerizing): 128299149.
- L-Glutamine => 5-Phosphoribosylamine. 5-Phosphoribosylamine + Diphosphate + L-Glutamate <=> L-Glutamine + 5-Phospho-alpha-D-ribose 1-diphosphate + H2O (R01072, EC 2.4.2.14). Catalysed by amidophosphoribosyltransferase: 128307390.
- (S)-1-Pyrroline-5-carboxylate <=> L-Glutamate. (S)-1-Pyrroline-5-carboxylate + NAD+ + 2 H2O <=> L-Glutamate + NADH + H+ (R00707, EC 1.2.1.88). Catalysed by 1-pyrroline-5-carboxylate dehydrogenase: P5CDh1 (128299797).
- (S)-1-Pyrroline-5-carboxylate <=> L-Glutamate. (S)-1-Pyrroline-5-carboxylate + NADP+ + 2 H2O <=> L-Glutamate + NADPH + H+ (R00708, EC 1.2.1.88). Catalysed by 1-pyrroline-5-carboxylate dehydrogenase: P5CDh1.
- L-Alanine <=> Pyruvate. L-Alanine + 2-Oxoglutarate <=> Pyruvate + L-Glutamate (R00258, EC 2.6.1.2). Catalysed by alanine transaminase: 128306434.
- L-Alanine => Pyruvate. L-Alanine + Glyoxylate <=> Pyruvate + Glycine (R00369, EC 2.6.1.44). Catalysed by alanine-glyoxylate transaminase / (R)-3-amino-2-methylpropionate-pyruvate transaminase: 128307162; alanine-glyoxylate transaminase / serine-glyoxylate transaminase / serine-pyruvate transaminase: 128296957, Agxt (128310150).
- 2-Oxosuccinamate => Oxaloacetate. 2-Oxosuccinamate + H2O <=> Oxaloacetate + Ammonia (R00348, EC 3.5.1.3). Catalysed by omega-amidase: 128305643, 128305655, 128305664.
- L-Aspartate <=> Oxaloacetate. L-Aspartate + 2-Oxoglutarate <=> Oxaloacetate + L-Glutamate (R00355, EC 2.6.1.1). Catalysed by aspartate aminotransferase, cytoplasmic: Got1 (128307298); aspartate aminotransferase, mitochondrial: Got2 (128300984).
- D-Aspartate => Oxaloacetate. D-Aspartate + H2O + Oxygen <=> Oxaloacetate + Ammonia + Hydrogen peroxide (R00359, EC 1.4.3.1). Catalysed by D-aspartate oxidase: Daao1 (128304102).
- L-Aspartate <=> L-Asparagine. ATP + L-Aspartate + L-Glutamine + H2O <=> AMP + Diphosphate + L-Asparagine + L-Glutamate (R00578, EC 6.3.5.4). Catalysed by asparagine synthase (glutamine-hydrolysing): AsnS (128310578).
- L-Aspartate => N6-(1,2-Dicarboxyethyl)-AMP. GTP + IMP + L-Aspartate <=> GDP + Orthophosphate + N6-(1,2-Dicarboxyethyl)-AMP (R01135, EC 6.3.4.4). Catalysed by adenylosuccinate synthase: Adss (128299868).
- N6-(1,2-Dicarboxyethyl)-AMP => Fumarate. N6-(1,2-Dicarboxyethyl)-AMP <=> Fumarate + AMP (R01083, EC 4.3.2.2). Catalysed by adenylosuccinate lyase: Adsl (128310868).
- L-Aspartate => N-Carbamoyl-L-aspartate. Carbamoyl phosphate + L-Aspartate <=> Orthophosphate + N-Carbamoyl-L-aspartate (R01397, EC 2.1.3.2). Catalysed by carbamoyl-phosphate synthase / aspartate carbamoyltransferase / dihydroorotase: rudimentary.
- L-Aspartate => N-(L-Arginino)succinate. ATP + L-Citrulline + L-Aspartate <=> AMP + Diphosphate + N-(L-Arginino)succinate (R01954, EC 6.3.4.5). Catalysed by argininosuccinate synthase: Ass (128297910).
- N-(L-Arginino)succinate => Fumarate. N-(L-Arginino)succinate <=> Fumarate + L-Arginine (R01086, EC 4.3.2.1). Catalysed by argininosuccinate lyase: Argl (128302585).

[Modules complete in this genome]
- GABA (gamma-Aminobutyrate) shunt (M00027)
